A KEGG organism pathway
Organism: Kaistella daneshvariae (Prokaryotes > Bacteria > Bacteroidota > Kaistella)
Projected from a reference pathway through KEGG orthologs, so not all of it need apply to this organism.
Only part of this genome's gene assignments is listed here.

Reactions:
  Thiamin monophosphate => Thiamin diphosphate. ATP + Thiamin monophosphate <=> ADP + Thiamin diphosphate (R00617, EC 2.7.4.16). Catalysed by thiamine-monophosphate kinase: thiL (EIB71_03985).
  Thiamin monophosphate => Thiamine. Thiamin monophosphate + H2O <=> Thiamine + Orthophosphate (R02135, EC 3.1.3.100). Catalysed by ribosome biogenesis GTPase / thiamine phosphate phosphatase: rsgA (EIB71_10090).
  Thiamine => Thiamin diphosphate. ATP + Thiamine <=> AMP + Thiamin diphosphate (R00619, EC 2.7.6.2). Catalysed by thiamine pyrophosphokinase: EIB71_06100.
  Thiamin diphosphate => Thiamin monophosphate. Thiamin diphosphate + H2O <=> Thiamin monophosphate + Orthophosphate (R00615, EC 3.6.1.-). Catalysed by ribosome biogenesis GTPase / thiamine phosphate phosphatase: rsgA.
  Thiamin diphosphate => Thiamin triphosphate. Thiamin diphosphate + ADP <=> Thiamin triphosphate + AMP (R11319, EC 2.7.4.3). Catalysed by adenylate kinase: EIB71_00705.
  [Enzyme]-cysteine + L-Cysteine => [Enzyme]-S-sulfanylcysteine. [Enzyme]-cysteine + L-Cysteine <=> [Enzyme]-S-sulfanylcysteine + L-Alanine (R07460, EC 2.8.1.7). Catalysed by cysteine desulfurase: EIB71_00620.

The pathway described above: Thiamine metabolism - Kaistella daneshvariae
KEGG pathway kda00730
Class: Metabolism > Metabolism of cofactors and vitamins
